Aromatic Compound degradation in Nocardiopsis halotolerans DSM 44410
Subsystem of EMBL GEMs Nocardiopsis halotolerans DSM 44410, a genome-scale metabolic model of Nocardiopsis halotolerans DSM 44410. It holds 5 reactions and 5 genes.
The model file names no subsystems; reactions are grouped by the subsystem or pathway that their identifiers have in BiGG, VMH, KEGG or MetaCyc, so a group may be only a fragment of its pathway.

reaction | equation | compartment | EC | gene rule | PMID
BZALDH: Benzyl alcohol dehydrogenase | NAD+ + Benzyl alcohol ⇌ H+ + NADH + Benzaldehyde | cytosol | 1.1.1.90 | WP_017571283.1 | -
BZDH: Benzaldehyde dehydrogenase | H2O + NAD+ + Benzaldehyde → 2 H+ + NADH + Benzoate | cytosol | 1.2.1.29 | WP_017568850.1 or WP_017571894.1 | -
SUCBZT1: Succinyl:benzoate CoA transferase | 4 H+ + Succinyl-CoA + Benzoate ⇌ Succinate + Benzoyl-CoA | cytosol | - | WP_017572319.1 | -
SUCBZT2: Succinyl:4-hydroxybenzoate CoA transferase | 4-Hydroxybenzoate + Succinyl-CoA ⇌ Succinate + 4 hydroxybenoyl CoA | cytosol | - | WP_017572319.1 | -
VNDH_2: VNDH 2 | H2O + NAD+ + 4-Hydroxybenzaldehyde → 4-Hydroxybenzoate + 2 H+ + NADH | cytosol | 1.2.1.64 | WP_017571894.1 or WP_017572904.1 | -

Genes: WP_017571283.1, WP_017568850.1, WP_017571894.1, WP_017572319.1, WP_017572904.1